2-deoxy-D-ribose 1-phosphate degradation in Roseospira visakhapatnamensis

Class: Carbohydrate degradation. Proteins placed by automatic annotation (unreviewed entries).

Sub-pathway: D-glyceraldehyde 3-phosphate and acetaldehyde from 2-deoxy-alpha-D-ribose 1-phosphate
Step 2 of 2: deoxyribose-phosphate aldolase (EC 4.1.2.4). Genes: deoC (GGD89_002114, A0A7W6RDJ8)
  2-deoxy-D-ribose 5-phosphate = D-glyceraldehyde 3-phosphate + acetaldehyde [RHEA:12821]
